GDP-alpha-D-mannose biosynthesis in Dyella psychrodurans

Class: Nucleotide-sugar biosynthesis. Proteins placed by automatic annotation (unreviewed entries).

Sub-pathway: GDP-alpha-D-mannose from alpha-D-mannose 1-phosphate (GTP route)
Step 1 of 1: mannose-1-phosphate guanylyltransferase (EC 2.7.7.13). Genes: DWU99_12755 (A0A370X4Y2)
  alpha-D-mannose 1-phosphate + GTP + H(+) = GDP-alpha-D-mannose + diphosphate [RHEA:15229]
